Multi-process regulation > Rop-GTPase regulatory system > RopGEF guanine nucleotide exchange factor activities > exchange factor (SWAP70)
Brassica oleracea, MapMan bin assignment (PLAZA 5.0)

Identifier: 27.4.3.3
Parent bin: Multi-process regulation > Rop-GTPase regulatory system > RopGEF guanine nucleotide exchange factor activities

Genes assigned to this bin (2):
- BolC4t27504H
- BolC3t14413H
